Glyoxylate cycle in Paraburkholderia monticola

Class: Carbohydrate metabolism. Proteins placed by automatic annotation (unreviewed entries).

Sub-pathway: (S)-malate from isocitrate
Step 2 of 2: malate synthase (EC 2.3.3.9). Genes: CI15_18260 (A0A149PNC6), glcB (CI15_15570, A0A149PRU4)
  glyoxylate + acetyl-CoA + H2O = (S)-malate + CoA + H(+) [RHEA:18181]
